DTTP biosynthesis in Marisediminitalea lipolytica

Class: Pyrimidine metabolism. Proteins placed by automatic annotation (unreviewed entries).

Member: thymidylate synthase (EC 2.1.1.45). Genes: thyA (BFC17_17870, A0A1E8FGB7)
  dUMP + (6R)-5,10-methylene-5,6,7,8-tetrahydrofolate = 7,8-dihydrofolate + dTMP [RHEA:12104]
